Pathway: O-Antigen nucleotide sugar biosynthesis - Acinetobacter cumulans
KEGG pathway acum00541
Organism: Acinetobacter cumulans (Prokaryotes > Bacteria > other Gammaproteobacteria > Acinetobacter)
Projected from a reference pathway through KEGG orthologs, so not all of it need apply to this organism.
Class: Metabolism > Glycan biosynthesis and metabolism

CMP-KDO biosynthesis, ribulose-5P => CMP-KDO (module M00063, complete in this genome)
1. D-Ribulose 5-phosphate <=> D-Arabinose 5-phosphate. D-Arabinose 5-phosphate <=> D-Ribulose 5-phosphate (R01530, EC 5.3.1.13). Catalysed by arabinose-5-phosphate isomerase: C9E88_010325.
2. D-Arabinose 5-phosphate => 3-Deoxy-D-manno-octulosonate 8-phosphate. 3-Deoxy-D-manno-octulosonate 8-phosphate + Orthophosphate <=> Phosphoenolpyruvate + D-Arabinose 5-phosphate + H2O (R03254, EC 2.5.1.55). Catalysed by 2-dehydro-3-deoxyphosphooctonate aldolase (KDO 8-P synthase): kdsA (C9E88_011425).
3. 3-Deoxy-D-manno-octulosonate 8-phosphate => 3-Deoxy-D-manno-octulosonate. 3-Deoxy-D-manno-octulosonate 8-phosphate + H2O <=> 3-Deoxy-D-manno-octulosonate + Orthophosphate (R03350, EC 3.1.3.45). Catalysed by 3-deoxy-D-manno-octulosonate 8-phosphate phosphatase (KDO 8-P phosphatase): C9E88_010330.
4. 3-Deoxy-D-manno-octulosonate => CMP-3-deoxy-D-manno-octulosonate. CTP + 3-Deoxy-D-manno-octulosonate <=> Diphosphate + CMP-3-deoxy-D-manno-octulosonate (R03351, EC 2.7.7.38). Catalysed by 3-deoxy-manno-octulosonate cytidylyltransferase (CMP-KDO synthetase): kdsB (C9E88_013715).

UDP-GalNAcA biosynthesis, UDP-GlcNAc => UDP-GalNAcA (module M01036, complete in this genome)
1. UDP-N-acetyl-alpha-D-glucosamine => UDP-N-acetyl-2-amino-2-deoxy-D-glucuronate. UDP-N-acetyl-alpha-D-glucosamine + 2 NAD+ + H2O <=> UDP-N-acetyl-2-amino-2-deoxy-D-glucuronate + 2 NADH + 2 H+ (R00421, EC 1.1.1.136). Catalysed by UDP-N-acetyl-D-glucosamine/UDP-N-acetyl-D-galactosamine dehydrogenase: tviB (C9E88_003915).
2. UDP-N-acetyl-2-amino-2-deoxy-D-glucuronate <=> UDP-N-acetyl-D-galactosaminuronic acid (R08706, EC 5.1.3.45). Catalysed by UDP-N-acetylglucosamine/UDP-N-acetyl-alpha-D-glucosaminouronate 4-epimerase: tviC (C9E88_003910).
3. From the substrate of step 1: UDP-N-acetyl-alpha-D-glucosamine <=> UDP-N-acetyl-D-galactosamine (R00418, EC 5.1.3.7). Catalysed by UDP-N-acetylglucosamine/UDP-N-acetyl-alpha-D-glucosaminouronate 4-epimerase: tviC.
4. UDP-N-acetyl-D-galactosamine => UDP-N-acetyl-D-galactosaminuronic acid. UDP-N-acetyl-D-galactosamine + 2 NAD+ + H2O <=> UDP-N-acetyl-D-galactosaminuronic acid + 2 NADH + 2 H+ (R06894, EC 1.1.1.-). Catalysed by UDP-N-acetyl-D-glucosamine/UDP-N-acetyl-D-galactosamine dehydrogenase: tviB.

GDP-L-Fuc biosynthesis, GDP-Man => GDP-L-Fuc (module M01016, complete in this genome)
1. GDP-mannose => GDP-4-dehydro-6-deoxy-D-mannose. GDP-mannose <=> GDP-4-dehydro-6-deoxy-D-mannose + H2O (R00888, EC 4.2.1.47). Catalysed by GDPmannose 4,6-dehydratase: gmd (C9E88_003850).
2. GDP-4-dehydro-6-deoxy-D-mannose => GDP-L-fucose. GDP-L-fucose + NADP+ <=> GDP-4-dehydro-6-deoxy-D-mannose + NADPH + H+ (R05692, EC 1.1.1.271). Catalysed by GDP-L-fucose synthase: C9E88_003845.

Further reactions
- UDP-glucose => UDP-glucuronate. UDP-glucose + H2O + 2 NAD+ <=> UDP-glucuronate + 2 NADH + 2 H+ (R00286, EC 1.1.1.22). Catalysed by UDPglucose 6-dehydrogenase: C9E88_003790, C9E88_003855.
- GDP-4-amino-4,6-dideoxy-alpha-D-mannose => GDP-4-acetamido-4,6-dideoxy-alpha-D-mannose. Acetyl-CoA + GDP-4-amino-4,6-dideoxy-alpha-D-mannose <=> CoA + GDP-4-acetamido-4,6-dideoxy-alpha-D-mannose (R10514, EC 2.3.1.227). Catalysed by GDP-perosamine N-acetyltransferase: C9E88_003870.
- D-Mannose 1-phosphate <=> GDP-mannose. GTP + D-Mannose 1-phosphate <=> Diphosphate + GDP-mannose (R00885, EC 2.7.7.13). Catalysed by mannose-1-phosphate guanylyltransferase / mannose-6-phosphate isomerase: C9E88_009060.
- D-Glucose 1-phosphate <=> UDP-glucose. UTP + D-Glucose 1-phosphate <=> Diphosphate + UDP-glucose (R00289, EC 2.7.7.9). Catalysed by UTP--glucose-1-phosphate uridylyltransferase: galU (C9E88_003795).
- N-Acetyl-alpha-D-glucosamine 1-phosphate => UDP-N-acetyl-alpha-D-glucosamine. UTP + N-Acetyl-alpha-D-glucosamine 1-phosphate <=> Diphosphate + UDP-N-acetyl-alpha-D-glucosamine (R00416, EC 2.7.7.23). Catalysed by bifunctional UDP-N-acetylglucosamine pyrophosphorylase / glucosamine-1-phosphate N-acetyltransferase: glmU (C9E88_003765).

Modules complete in this genome
- CMP-KDO biosynthesis, ribulose-5P => CMP-KDO (M00063)
- GDP-L-Fuc biosynthesis, GDP-Man => GDP-L-Fuc (M01016)
- UDP-GalNAcA biosynthesis, UDP-GlcNAc => UDP-GalNAcA (M01036)
